N(7)-methylguanine-tRNA biosynthesis in Microbacterium enclense

Class: tRNA modification. Proteins placed by automatic annotation (unreviewed entries).

Member: tRNA (guanine(46)-N(7))-methyltransferase (EC 2.1.1.33). Genes: trmB (SAMN05216418_1968, A0A1G6KG16)
  guanosine(46) in tRNA + S-adenosyl-L-methionine = N(7)-methylguanosine(46) in tRNA + S-adenosyl-L-homocysteine [RHEA:42708]
